A KEGG organism pathway
Organism: Pseudoxanthomonas winnipegensis (Prokaryotes > Bacteria > other Gammaproteobacteria > Pseudoxanthomonas)
Genes are placed on KEGG's reference pathway by orthology. The organism may not use every step.

[Reaction sequence 1]
1. L-Glutamate => N-Acetyl-L-glutamate. Acetyl-CoA + L-Glutamate <=> CoA + N-Acetyl-L-glutamate (R00259, EC 2.3.1.1). Catalysed by bifunctional N-acetylglutamate synthase/kinase: MWN52_11095.
2. N-Acetyl-L-glutamate => N-Acetyl-L-glutamate 5-phosphate. ATP + N-Acetyl-L-glutamate <=> ADP + N-Acetyl-L-glutamate 5-phosphate (R02649, EC 2.7.2.8). Catalysed by bifunctional N-acetylglutamate synthase/kinase: MWN52_11095.
3. N-Acetyl-L-glutamate 5-phosphate => N-Acetyl-L-glutamate 5-semialdehyde. N-Acetyl-L-glutamate 5-semialdehyde + Orthophosphate + NADP+ <=> N-Acetyl-L-glutamate 5-phosphate + NADPH + H+ (R03443, EC 1.2.1.38). Catalysed by N-acetyl-gamma-glutamyl-phosphate reductase: argC (MWN52_11085).
4. N-Acetyl-L-glutamate 5-semialdehyde => N-Acetylornithine. N-Acetylornithine + 2-Oxoglutarate <=> N-Acetyl-L-glutamate 5-semialdehyde + L-Glutamate (R02283, EC 2.6.1.11). Catalysed by acetylornithine/N-succinyldiaminopimelate aminotransferase: MWN52_14730.
5. N-Acetylornithine + Carbamoyl phosphate => N-Acetyl-L-citrulline. Carbamoyl phosphate + N-Acetylornithine <=> Orthophosphate + N-Acetyl-L-citrulline (R07245, EC 2.1.3.9). Catalysed by N-acetylornithine carbamoyltransferase: MWN52_11120.
6. N-Acetyl-L-citrulline => L-Citrulline. N-Acetyl-L-citrulline + H2O <=> Acetate + L-Citrulline (R09107, EC 3.5.1.16). Catalysed by acetylornithine deacetylase: MWN52_11100.
7. L-Citrulline + L-Aspartate => N-(L-Arginino)succinate. ATP + L-Citrulline + L-Aspartate <=> AMP + Diphosphate + N-(L-Arginino)succinate (R01954, EC 6.3.4.5). Catalysed by argininosuccinate synthase: MWN52_11115.
8. N-(L-Arginino)succinate => L-Arginine + Fumarate. N-(L-Arginino)succinate <=> Fumarate + L-Arginine (R01086, EC 4.3.2.1). Catalysed by argininosuccinate lyase: argH (MWN52_11080).

[Reaction sequence 2 (genes listed for only part of it)]
1. Ammonia => L-Glutamine. ATP + L-Glutamate + Ammonia <=> ADP + Orthophosphate + L-Glutamine (R00253, EC 6.3.1.2). Catalysed by glutamine synthetase: MWN52_11670, MWN52_11680, glnA (MWN52_18555).
2. L-Glutamine => Carbamoyl phosphate. 2 ATP + L-Glutamine + HCO3- + H2O <=> 2 ADP + Orthophosphate + L-Glutamate + Carbamoyl phosphate (R00575, EC 6.3.5.5). Catalysed by carbamoyl-phosphate synthase large subunit: carB (MWN52_10235); carbamoyl-phosphate synthase small subunit: carA (MWN52_10240).
3. Carbamoyl phosphate => L-Citrulline. Reaction R01398. No gene is listed for this step.
4. L-Citrulline => N-(L-Arginino)succinate. Reaction R01954 (MWN52_11115), as in step 7 of reaction sequence 1.
5. N-(L-Arginino)succinate => L-Arginine. Reaction R01086 (argH), as in step 8 of reaction sequence 1.
6. L-Arginine => CO2 + Ammonia. L-Arginine + 2 H2O <=> L-Ornithine + CO2 + 2 Ammonia (R13308, EC 3.5.3.27). Catalysed by arginine dihydrolase: MWN52_00195.

[Further reactions]
N-Acetylornithine => L-Ornithine. N-Acetylornithine + H2O <=> Acetate + L-Ornithine (R00669, EC 3.5.1.16). Catalysed by acetylornithine deacetylase: MWN52_11100.
L-Glutamate <=> Ammonia. L-Glutamate + NAD+ + H2O <=> 2-Oxoglutarate + Ammonia + NADH + H+ (R00243, EC 1.4.1.2). Catalysed by glutamate dehydrogenase: MWN52_10525.
L-Glutamine => Ammonia. L-Glutamine + H2O <=> L-Glutamate + Ammonia (R00256, EC 6.3.5.5). Catalysed by carbamoyl-phosphate synthase large subunit: carB; carbamoyl-phosphate synthase small subunit: carA.
2-Oxoglutarate => L-Glutamate. L-Alanine + 2-Oxoglutarate <=> Pyruvate + L-Glutamate (R00258, EC 2.6.1.2). Catalysed by alanine-synthesizing transaminase: MWN52_17265.

This pathway is Arginine biosynthesis - Pseudoxanthomonas winnipegensis.
KEGG pathway pwi00220
Class: Metabolism > Amino acid metabolism

[Modules complete in this genome]
Ornithine biosynthesis, glutamate => ornithine (M00028)
Arginine biosynthesis, glutamate => acetylcitrulline => arginine (M00845)
